Transport, Outer Membrane in Deinococcus deserti VCD115
Subsystem of EMBL GEMs Deinococcus deserti VCD115, a genome-scale metabolic model of Deinococcus deserti VCD115. It holds 8 reactions and 1 gene.
The model file names no subsystems; reactions are grouped by the subsystem or pathway that their identifiers have in BiGG, VMH, KEGG or MetaCyc, so a group may be only a fragment of its pathway.

- 2-Dehydro-D-gluconate [extracellular space] <=> 2-Dehydro-D-gluconate [periplasm]. Ketogluconate transport via diffusion  extracellular to periplasm, no gene assigned.
- 2-Oxobutanoate [extracellular space] <=> 2-Oxobutanoate [periplasm]. 2-oxobutanoate transport via diffusion (extracellular to periplasm), no gene assigned.
- 3-Oxoadipate [extracellular space] <=> 3-Oxoadipate [periplasm]. 3OXOADPt LPAREN ex RPAREN, no gene assigned.
- Benzoate [extracellular space] <=> Benzoate [periplasm]. Benzoate transport via diffusion (extracellular to periplasm), no gene assigned.
- 4-Hydroxyphenylacetate [extracellular space] <=> 4-Hydroxyphenylacetate [periplasm]. 4-hydroxyphenylacetate transport via diffusion (extracellular to periplasm), encoded by WP_012692331.1.
- Inosine [extracellular space] <=> Inosine [periplasm]. Inosine transport via diffusion (extracellular to periplasm), no gene assigned.
- H+ [periplasm] + Salmochelin-S4-Fe-III [extracellular space] => H+ [cytosol] + Salmochelin-S4-Fe-III [periplasm]. Salmochelin S4 Fe III transport via ton system extracellular, no gene assigned.
- Uridine [extracellular space] <=> Uridine [periplasm]. Uridine transport via diffusion (extracellular to periplasm), no gene assigned.